A KEGG organism pathway
Organism: Methanocaldococcus vulcanius (Prokaryotes > Archaea > Methanobacteriota > Methanocaldococcus)
Genes are placed on KEGG's reference pathway by orthology. The organism may not use every step.

## Reactions
L-Tyrosine <=> 3-(4-Hydroxyphenyl)pyruvate. L-Tyrosine + 2-Oxoglutarate <=> 3-(4-Hydroxyphenyl)pyruvate + L-Glutamate (R00734, EC 2.6.1.1, 2.6.1.9). Catalysed by aspartate aminotransferase: Metvu_0670; histidinol-phosphate aminotransferase: Metvu_0964.
Prephenate => 3-(4-Hydroxyphenyl)pyruvate. Prephenate + NAD+ <=> 3-(4-Hydroxyphenyl)pyruvate + CO2 + NADH + H+ (R01728, EC 1.3.1.12). Catalysed by prephenate dehydrogenase: Metvu_1180.

This pathway is Novobiocin biosynthesis - Methanocaldococcus vulcanius.
KEGG pathway mvu00401
Class: Metabolism > Biosynthesis of other secondary metabolites
